Tetrahydrofolate biosynthesis in Kribbella jiaozuonensis

Class: Cofactor biosynthesis. Proteins placed by automatic annotation (unreviewed entries).

Sub-pathway: 2-amino-4-hydroxy-6-hydroxymethyl-7,8-dihydropteridine diphosphate from 7,8-dihydroneopterin triphosphate
Step 3 of 4: dihydroneopterin aldolase (EC 4.1.2.25). Genes: folB (FDA38_24920, A0A4U3LSC3)
  7,8-dihydroneopterin = 6-hydroxymethyl-7,8-dihydropterin + glycolaldehyde [RHEA:10540]
Step 4 of 4: 2-amino-4-hydroxy-6-hydroxymethyldihydropteridine diphosphokinase (EC 2.7.6.3). Genes: folK (FDA38_24925, A0A4U3LRH9)
  6-hydroxymethyl-7,8-dihydropterin + ATP = (7,8-dihydropterin-6-yl)methyl diphosphate + AMP + H(+) [RHEA:11412]

Not placed at a step:
Other members. Genes: FDA38_36735 (A0A4U3LFN1), folP (FDA38_32550, A0A4U3LLQ5)
